Phosphate and sulfur in Saccharopolyspora spinosa NRRL 18395
Subsystem of EMBL GEMs Saccharopolyspora spinosa NRRL 18395, a genome-scale metabolic model of Saccharopolyspora spinosa NRRL 18395. It holds 7 reactions and 1 gene.
The model file names no subsystems; reactions are grouped by the subsystem or pathway that their identifiers have in BiGG, VMH, KEGG or MetaCyc, so a group may be only a fragment of its pathway.

- O2 + Ethanesulfonate + Flavin mononucleotide reduced -> Acetaldehyde + FMN + H+ + H2O + Sulfite in the cytosol. FMN dependent monooxygenase  ethanesulfonate, encoded by WP_010697007.1.
- Methanesulfonate + O2 + Flavin mononucleotide reduced -> Formaldehyde + FMN + H+ + H2O + Sulfite in the cytosol. FmnRD dependent monooxygenase  methanesulfonate, encoded by WP_010697007.1.
- O2 + Butanesulfonate + Flavin mononucleotide reduced -> Butanal + FMN + H+ + H2O + Sulfite in the cytosol. FMN dependent monooxygenase  butanesulfonate, encoded by WP_010697007.1.
- O2 + Flavin mononucleotide reduced + Hexanesulfonate -> FMN + H+ + H2O + Sulfite + Hexanal in the cytosol. FMN dependent monooxygenase  hexanesulfonate, encoded by WP_010697007.1.
- O2 + Taurine + Flavin mononucleotide reduced -> FMN + H+ + H2O + Sulfite + Aminoacetaldehyde in the cytosol. FMN dependent monooxygenase  taurine, encoded by WP_010697007.1.
- O2 + Flavin mononucleotide reduced + Sulfoacetate -> FMN + Glyoxylate + H+ + H2O + Sulfite in the cytosol. FMN dependent monooxygenase  sulfoacetate, encoded by WP_010697007.1.
- O2 + Flavin mononucleotide reduced + Isethionate -> FMN + Glycolaldehyde + H+ + H2O + Sulfite in the cytosol. FMN dependent monooxygenase  isethionate, encoded by WP_010697007.1.